FAD biosynthesis in Enterococcus gallinarum

Class: Cofactor biosynthesis. Proteins placed by automatic annotation (unreviewed entries).

Sub-pathway: FAD from FMN
Step 1 of 1: FAD synthase (EC 2.7.7.2); riboflavin kinase (EC 2.7.1.26). Genes: ribF (NCTC12360_00369, A0A376GTR7)
  FMN + ATP + H(+) = FAD + diphosphate [RHEA:17237]
  riboflavin + ATP = FMN + ADP + H(+) [RHEA:14357]
